Organism: Trifolium pratense
Source: MapMan bin assignment (PLAZA 5.0)

Genes assigned to this bin (1):
- TPR.G26097

MapMan bin: RNA biosynthesis > transcriptional regulation > transcriptional repression > PPD-KIX repressor complex > component PEAPOD
Identifier: 15.5.51.7.1
Parent bin: RNA biosynthesis > transcriptional regulation > transcriptional repression > PPD-KIX repressor complex
